L-phenylalanine degradation in Catellatospora coxensis

Class: Amino-acid degradation. Proteins placed by automatic annotation (unreviewed entries).

Other members. Genes: Cco03nite_82970 (A0A8J3PC39)
